Pathway: Fatty acid degradation - Chthonomonas calidirosea
KEGG pathway ccz00071
Organism: Chthonomonas calidirosea (Prokaryotes > Bacteria > Armatimonadota > Chthonomonas)
Projected from a reference pathway through KEGG orthologs, so not all of it need apply to this organism.
Class: Metabolism > Lipid metabolism

[Reactions]
  (S)-3-Hydroxyhexadecanoyl-CoA <=> 3-Oxopalmitoyl-CoA. (S)-3-Hydroxyhexadecanoyl-CoA + NAD+ <=> 3-Oxopalmitoyl-CoA + NADH + H+ (R04737, EC 1.1.1.35). Catalysed by 3-hydroxyacyl-CoA dehydrogenase: CCALI_01311.
  3-Oxopalmitoyl-CoA <=> Tetradecanoyl-CoA + Acetyl-CoA. Tetradecanoyl-CoA + Acetyl-CoA <=> CoA + 3-Oxopalmitoyl-CoA (R03991, EC 2.3.1.16). Catalysed by acetyl-CoA acyltransferase: CCALI_02776.
  (S)-3-Hydroxytetradecanoyl-CoA <=> 3-Oxotetradecanoyl-CoA. (S)-3-Hydroxytetradecanoyl-CoA + NAD+ <=> 3-Oxotetradecanoyl-CoA + NADH (R04739, EC 1.1.1.35). Catalysed by 3-hydroxyacyl-CoA dehydrogenase: CCALI_01311.
  3-Oxotetradecanoyl-CoA <=> Lauroyl-CoA + Acetyl-CoA. Lauroyl-CoA + Acetyl-CoA <=> CoA + 3-Oxotetradecanoyl-CoA (R03858, EC 2.3.1.16). Catalysed by acetyl-CoA acyltransferase: CCALI_02776.
  (S)-3-Hydroxydodecanoyl-CoA <=> 3-Oxododecanoyl-CoA. (S)-3-Hydroxydodecanoyl-CoA + NAD+ <=> 3-Oxododecanoyl-CoA + NADH + H+ (R04741, EC 1.1.1.35). Catalysed by 3-hydroxyacyl-CoA dehydrogenase: CCALI_01311.
  3-Oxododecanoyl-CoA <=> Decanoyl-CoA + Acetyl-CoA. Decanoyl-CoA + Acetyl-CoA <=> CoA + 3-Oxododecanoyl-CoA (R04742, EC 2.3.1.16). Catalysed by acetyl-CoA acyltransferase: CCALI_02776.
  (S)-Hydroxydecanoyl-CoA <=> 3-Oxodecanoyl-CoA. (S)-Hydroxydecanoyl-CoA + NAD+ <=> 3-Oxodecanoyl-CoA + NADH + H+ (R04743, EC 1.1.1.35). Catalysed by 3-hydroxyacyl-CoA dehydrogenase: CCALI_01311.
  3-Oxodecanoyl-CoA <=> Octanoyl-CoA + Acetyl-CoA. Octanoyl-CoA + Acetyl-CoA <=> CoA + 3-Oxodecanoyl-CoA (R03778, EC 2.3.1.16). Catalysed by acetyl-CoA acyltransferase: CCALI_02776.
  (S)-3-Hydroxyoctanoyl-CoA <=> 3-Oxooctanoyl-CoA. (S)-3-Hydroxyoctanoyl-CoA + NAD+ <=> 3-Oxooctanoyl-CoA + NADH + H+ (R04745, EC 1.1.1.35). Catalysed by 3-hydroxyacyl-CoA dehydrogenase: CCALI_01311.
  3-Oxooctanoyl-CoA <=> Hexanoyl-CoA + Acetyl-CoA. Hexanoyl-CoA + Acetyl-CoA <=> CoA + 3-Oxooctanoyl-CoA (R04747, EC 2.3.1.16). Catalysed by acetyl-CoA acyltransferase: CCALI_02776.
  (S)-Hydroxyhexanoyl-CoA <=> 3-Oxohexanoyl-CoA. (S)-Hydroxyhexanoyl-CoA + NAD+ <=> 3-Oxohexanoyl-CoA + NADH + H+ (R04748, EC 1.1.1.35). Catalysed by 3-hydroxyacyl-CoA dehydrogenase: CCALI_01311.
  3-Oxohexanoyl-CoA <=> Butanoyl-CoA + Acetyl-CoA. Acetyl-CoA + Butanoyl-CoA <=> CoA + 3-Oxohexanoyl-CoA (R01177, EC 2.3.1.16). Catalysed by acetyl-CoA acyltransferase: CCALI_02776.
  (S)-3-Hydroxybutanoyl-CoA <=> Acetoacetyl-CoA. (S)-3-Hydroxybutanoyl-CoA + NAD+ <=> Acetoacetyl-CoA + NADH + H+ (R01975, EC 1.1.1.35). Catalysed by 3-hydroxyacyl-CoA dehydrogenase: CCALI_01311.
  Acetoacetyl-CoA <=> Acetyl-CoA. 2 Acetyl-CoA <=> CoA + Acetoacetyl-CoA (R00238, EC 2.3.1.16). Catalysed by acetyl-CoA acyltransferase: CCALI_02776.
  Hexadecanoic acid <=> Palmitoyl-CoA. ATP + Hexadecanoic acid + CoA <=> AMP + Palmitoyl-CoA + Diphosphate (R01280, EC 6.2.1.3). Catalysed by long-chain-fatty-acid---CoA ligase: CCALI_00336, CCALI_01176, CCALI_01952.
  Primary alcohol <=> Aldehyde. Primary alcohol + NAD+ <=> Aldehyde + NADH + H+ (R00623, EC 1.1.1.1). Catalysed by alcohol dehydrogenase, propanol-preferring: CCALI_01155.

[Modules complete in this genome]
  beta-Oxidation, acyl-CoA synthesis (M00086)
